Fe-Mo cofactor biosynthesis in Methanoregula formicica SMSP

Class: Cofactor biosynthesis. Proteins placed by automatic annotation (unreviewed entries).

Other members. Genes: Metfor_2544 (L0HFM3)
